Organism: Utricularia gibba
Source: MapMan bin assignment (PLAZA 5.0)

Subgroup 1 (6):
unitig_0.g2814, unitig_37.g12223, unitig_52.g17217, unitig_699.g19766, unitig_747.g21881, unitig_8.g5037

Subgroup 2 (1):
unitig_736.g22389

Subgroup 3 (6):
unitig_21.g20681, unitig_27.g25018, unitig_27.g25130, unitig_32.g11164, unitig_37.g12779, unitig_736.g22725

Subgroup 4 (2):
unitig_0.g407, unitig_60.g25580

Subgroup 5 (17):
unitig_748.g8479, unitig_0.g1722, unitig_748.g8648, unitig_899.g14559, unitig_26.g9335, unitig_0.g1049, unitig_744.g24224, unitig_21.g20736, unitig_46.g18497, unitig_47.g30765, unitig_37.g12805, unitig_747.g21833, unitig_699.g19929, unitig_0.g885, unitig_747.g21161, unitig_32.g11805, unitig_749.g13674

Subgroup 6 (1):
unitig_899.g15345

Subgroup 7 (5):
unitig_0.g1337, unitig_26.g9928, unitig_744.g24626, unitig_750.g28396, unitig_76.g29078

Subgroup 8 (1):
unitig_750.g28505

Subgroup 9 (4):
unitig_62.g23671, unitig_52.g17174, unitig_748.g8546, unitig_748.g8341

MapMan bin: Cell cycle organisation > cell cycle control > cyclin-dependent regulation > cyclin activities
Identifier: 13.1.1.1
Parent bin: Cell cycle organisation > cell cycle control > cyclin-dependent regulation
Child terms with annotated genes: Cell cycle organisation > cell cycle control > cyclin-dependent regulation > cyclin activities > cyclin (CYCA) (6); Cell cycle organisation > cell cycle control > cyclin-dependent regulation > cyclin activities > cyclin (CYL1) (1); Cell cycle organisation > cell cycle control > cyclin-dependent regulation > cyclin activities > cyclin (CYCB) (6); Cell cycle organisation > cell cycle control > cyclin-dependent regulation > cyclin activities > cyclin (CYCC) (2); Cell cycle organisation > cell cycle control > cyclin-dependent regulation > cyclin activities > cyclin (CYCD) (17); Cell cycle organisation > cell cycle control > cyclin-dependent regulation > cyclin activities > cyclin (CYCH) (1); Cell cycle organisation > cell cycle control > cyclin-dependent regulation > cyclin activities > cyclin (CYCP) (5); Cell cycle organisation > cell cycle control > cyclin-dependent regulation > cyclin activities > cyclin (CYCL) (1); Cell cycle organisation > cell cycle control > cyclin-dependent regulation > cyclin activities > cyclin (CYCT) (4)
